Organism: Asparagus officinalis

Inferred computationally, by protein orthology, from the curated rice pathway; names of forms and residue numbers follow that pathway's proteins.

Steps:

1. pyruvate + CoA-SH + NAD+ => acetyl-CoA + CO2 + NADH + H+
Equation: PYR + CoA-SH + NAD+ => Ac-CoA + CO2 + NADH + H+
Compartment: mitochondrial matrix
Catalyst: PDH complex, obsolete pyruvate dehydrogenase activity
Where:
  PYR = pyruvate
  CoA-SH = coenzyme A(4-)
  Ac-CoA = acetyl-CoA(4-)
  PDH complex = complex of 12 LPD E3:FAD complex, 20 PDH E1 heterotetramer, 20 PDH E2 trimer
  LPD E3:FAD complex = complex of FAD, Homologues of LPDE3-1 (LOC_OS01G22520.1)
  Homologues of LPDE3-1 (LOC_OS01G22520.1) = any of LPDE3-1 (LOC_OS01G22520.1) (A4U43_C02F22440), LPDE3-1 (LOC_OS01G22520.1) (LOC109848592)
  PDH E1 heterotetramer = complex of 2 Ghost homologue of PDHE1A, 2 Ghost homologue of PDHE1B, 2 FAD
  PDH E2 trimer = complex of 3 Ghost homologue of PDHE2
Leads on, in another pathway, to: oxaloacetate + acetyl-CoA + H2O => citrate + CoA-SH

Genes (2): A4U43_C02F22440, LOC109848592

These steps make up the pathway: Mitochondrial pyruvate metabolism
Plant Reactome R-AOF-1119351; GO: pyruvate catabolic process (GO:0042867)

Parent pathway: Generation of precursor metabolites and energy